EMBL GEMs Vagococcus teuberi DSM 21459: Valine, leucine, and isoleucine metabolism
Organism: Vagococcus teuberi DSM 21459
16 reactions and 10 genes.
The model file names no subsystems; reactions are grouped by the subsystem or pathway that their identifiers have in BiGG, VMH, KEGG or MetaCyc, so a group may be only a fragment of its pathway.

1. 3-hydroxyisobutyryl-CoA hydrolase, EC 3.1.2.4
   H2O + (S)-3-Hydroxyisobutyryl-CoA -> Coenzyme A + H+ + 3-Hydroxy-2-methylpropanoate  (cytosol)

2. Acetolactate synthase, EC 2.2.1.6
   H+ + 2 Pyruvate -> (S)-2-Acetolactate + CO2  (cytosol)
   Genes: WP_071457674.1 and WP_071457675.1

3. Acyl CoA dehydrogenase  isobutyryl CoA, EC 1.3.99.2
   O2 + 2 Isobutyryl-CoA -> 2 H2O + 2 2-Methylprop-2-enoyl-CoA  (cytosol)

4. Dihydroxy-acid dehydratase (2,3-dihydroxy-3-methylbutanoate), EC 4.2.1.9
   (R)-2,3-Dihydroxy-3-methylbutanoate -> 3-Methyl-2-oxobutanoate + H2O  (cytosol)
   Genes: WP_071457676.1

5. 2-isopropylmalate synthase, EC 2.3.3.13
   3-Methyl-2-oxobutanoate + Acetyl-CoA + H2O -> 3-Carboxy-3-hydroxy-4-methylpentanoate + Coenzyme A + H+  (cytosol)
   Genes: WP_071457671.1

6. 2-isopropylmalate hydratase, EC 4.2.1.33
   2-Isopropylmaleate + H2O <-> 3-Carboxy-3-hydroxy-4-methylpentanoate  (cytosol)
   Genes: WP_071457668.1 and WP_071457669.1

7. Valine transaminase, EC 2.6.1.6
   2-Oxoglutarate + L-Valine <-> 3-Methyl-2-oxobutanoate + L-Glutamate  (cytosol)
   Genes: WP_071456324.1

8. Isoleucine transaminase, EC 2.6.1.42
   2-Oxoglutarate + L-Isoleucine <-> (S)-3-Methyl-2-oxopentanoate + L-Glutamate  (cytosol)
   Genes: WP_071456324.1

9. Leucine transaminase, EC 2.6.1.67
   2-Oxoglutarate + L-Leucine <-> 4-Methyl-2-oxopentanoate + L-Glutamate  (cytosol)
   Genes: WP_071456324.1

10. 3-isopropylmalate dehydrogenase, EC 1.1.1.85
   3-Carboxy-2-hydroxy-4-methylpentanoate + Nicotinamide adenine dinucleotide -> 3-Carboxy-4-methyl-2-oxopentanoate + H+ + Nicotinamide adenine dinucleotide - reduced  (cytosol)
   Genes: WP_071457670.1

11. 2-Oxo-4-methyl-3-carboxypentanoate decarboxylation, EC 1.1.1.85
   3-Carboxy-4-methyl-2-oxopentanoate + H+ -> 4-Methyl-2-oxopentanoate + CO2  (cytosol)
   Genes: WP_071457670.1 (can also be spontaneous)

12. 3-isopropylmalate dehydratase, EC 4.2.1.33
   3-Carboxy-2-hydroxy-4-methylpentanoate <-> 2-Isopropylmaleate + H2O  (cytosol)
   Genes: WP_071457668.1 and WP_071457669.1

13. L-threonine deaminase, EC 4.3.1.19
   L-Threonine -> 2-Oxobutanoate + Ammonium  (cytosol)
   Genes: WP_071457672.1

14. 2-aceto-2-hydroxybutanoate synthase, EC 2.2.1.6
   2-Oxobutanoate + H+ + Pyruvate -> (S)-2-Aceto-2-hydroxybutanoate + CO2  (cytosol)
   Genes: WP_071457674.1 and WP_071457675.1

15. Ketol-acid reductoisomerase (2-Acetolactate), EC 1.1.1.86
   (S)-2-Aceto-2-hydroxybutanoate + H+ + Nicotinamide adenine dinucleotide phosphate - reduced <-> (R)-2,3-Dihydroxy-3-methylpentanoate + Nicotinamide adenine dinucleotide phosphate  (cytosol)
   Genes: WP_071457673.1

16. Dihydroxy-acid dehydratase (2,3-dihydroxy-3-methylpentanoate), EC 4.2.1.9
   (R)-2,3-Dihydroxy-3-methylpentanoate -> (S)-3-Methyl-2-oxopentanoate + H2O  (cytosol)
   Genes: WP_071457676.1